MapMan bin: RNA processing > RNA surveillance > exosome complex > associated co-factor activities
Species: Phyllostachys edulis
Database: MapMan bin assignment (PLAZA 5.0)
Identifier: 16.4.1.2
Parent bin: RNA processing > RNA surveillance > exosome complex
Child terms with annotated genes: RNA processing > RNA surveillance > exosome complex > associated co-factor activities > exoribonuclease (RRP6L) (5); RNA processing > RNA surveillance > exosome complex > associated co-factor activities > exoribonuclease (Dis3/RRP44) (2); RNA processing > RNA surveillance > exosome complex > associated co-factor activities > Nuclear Exosome Targeting (NEXT) activation complex (7); RNA processing > RNA surveillance > exosome complex > associated co-factor activities > RNA degradation surveillance factor (SOP1) (2); RNA processing > RNA surveillance > exosome complex > associated co-factor activities > poly(A) RNA polymerase (TRF4) (2); RNA processing > RNA surveillance > exosome complex > associated co-factor activities > SUPERKILLER (SKI) regulation complex (7); RNA processing > RNA surveillance > exosome complex > associated co-factor activities > regulatory cofactor (RST1) (2); RNA processing > RNA surveillance > exosome complex > associated co-factor activities > regulatory cofactor (RIPR) (2)

RNA processing > RNA surveillance > exosome complex > associated co-factor activities > exoribonuclease (RRP6L) (5):
PH02Gene47803, PH02Gene03574, PH02Gene07743, PH02Gene33122, PH02Gene28567

RNA processing > RNA surveillance > exosome complex > associated co-factor activities > exoribonuclease (Dis3/RRP44) (2):
- PH02Gene00851
- PH02Gene20509

RNA processing > RNA surveillance > exosome complex > associated co-factor activities > Nuclear Exosome Targeting (NEXT) activation complex (7):
- PH02Gene06341
- PH02Gene09105
- PH02Gene10537
- PH02Gene15540
- PH02Gene30112
- PH02Gene41489
- PH02Gene44858

RNA processing > RNA surveillance > exosome complex > associated co-factor activities > RNA degradation surveillance factor (SOP1) (2):
PH02Gene11220, PH02Gene13668

RNA processing > RNA surveillance > exosome complex > associated co-factor activities > poly(A) RNA polymerase (TRF4) (2):
PH02Gene43318, PH02Gene22939

RNA processing > RNA surveillance > exosome complex > associated co-factor activities > SUPERKILLER (SKI) regulation complex (7):
PH02Gene00307, PH02Gene01615, PH02Gene02276, PH02Gene27220, PH02Gene29501, PH02Gene29593, PH02Gene32211

RNA processing > RNA surveillance > exosome complex > associated co-factor activities > regulatory cofactor (RST1) (2):
- PH02Gene10665
- PH02Gene15545

RNA processing > RNA surveillance > exosome complex > associated co-factor activities > regulatory cofactor (RIPR) (2):
- PH02Gene01363
- PH02Gene04255
